KDO(2)-lipid A biosynthesis in Pseudohaliea rubra DSM 19751

Class: Glycolipid biosynthesis. Proteins placed by automatic annotation (unreviewed entries).

Other members. Genes: acpP (HRUBRA_01962, A0A095VRA8)
